Pathway: Sphingolipid metabolism - Pseudolactococcus raffinolactis
KEGG pathway lrn00600
Organism: Pseudolactococcus raffinolactis (Prokaryotes > Bacteria > Bacilli > Pseudolactococcus)
Projected from a reference pathway through KEGG orthologs, so not all of it need apply to this organism.
Class: Metabolism > Lipid metabolism

Reactions
- Digalactosylceramide => Galactosylceramide. Digalactosylceramide + H2O <=> Galactosylceramide + D-Galactose (R04019, EC 3.2.1.22). Catalysed by alpha-galactosidase: CMV25_10650.
- alpha-D-Galactosyl-(1->4)-beta-D-galactosyl-(1->4)-beta-D-glucosyl-(1<->1)-ceramide => Lactosylceramide. alpha-D-Galactosyl-(1->4)-beta-D-galactosyl-(1->4)-beta-D-glucosyl-(1<->1)-ceramide + H2O <=> D-Galactose + Lactosylceramide (R03618, EC 3.2.1.22). Catalysed by alpha-galactosidase: CMV25_10650.
